7,8-dihydroneopterin triphosphate biosynthesis in Geopseudomonas guangdongensis

Class: Cofactor biosynthesis. Proteins placed by automatic annotation (unreviewed entries).

Sub-pathway: 7,8-dihydroneopterin triphosphate from GTP
Step 1 of 1: GTP cyclohydrolase I (EC 3.5.4.16). Genes: folE2 (SAMN05216580_1127, A0A1H2FB82), folE (SAMN05216580_1564, A0A1H2G385), folE (SAMN05216580_2123, A0A1H2H4H4)
  GTP + H2O = 7,8-dihydroneopterin 3'-triphosphate + formate + H(+) [RHEA:17473]
